# Sulfur relay system - Sulfolobus sp. E11-6
KEGG pathway sulo04122
Organism: Sulfolobus sp. E11-6 (Prokaryotes > Archaea > Thermoproteota > Sulfolobus)
Derived from the reference map by orthology, which does not show that the pathway is active here.
Class: Genetic Information Processing > Folding, sorting and degradation

Interactions and regulation (reference wiring, genes placed by orthology)
  GFS33_08745 [moaX] binds GFS33_01905 [moeB].
  GFS33_08745 [moaX] activates GFS33_08745 [moaX].

Genes
  GFS33_04860: sulfurtransferase [K01011; EC 2.8.1.1, 2.8.1.2]
  GFS33_12230: sulfurtransferase [K01011; EC 2.8.1.1, 2.8.1.2]
  GFS33_04095: response regulator SirA [K04085; EC 2.8.1.-]
  GFS33_10975: response regulator SirA [K04085; EC 2.8.1.-]
  GFS33_11710: response regulator SirA [K04085; EC 2.8.1.-]
  moaA (GFS33_01595): GTP 3',8-cyclase MoaA [K03639; EC 4.1.99.22]
  GFS33_08745: MoaD family protein [K21142; EC 2.8.1.12]
  GFS33_01905: HesA/MoeB/ThiF family protein [K21029; EC 2.7.7.80]
  moaC (GFS33_13075): cyclic pyranopterin monophosphate synthase MoaC [K03637; EC 4.6.1.17]
  GFS33_03260: molybdenum cofactor biosynthesis protein [K03638; EC 2.7.7.75]
  thiI (GFS33_01740): tRNA 4-thiouridine(8) synthase ThiI [K03151; EC 2.8.1.4]
